Cellular respiration > tricarboxylic acid cycle > succinate dehydrogenase complex
Sequoiadendron giganteum, MapMan bin assignment (PLAZA 5.0)

Identifier: 2.3.6
Parent bin: Cellular respiration > tricarboxylic acid cycle
Child terms with annotated genes: Cellular respiration > tricarboxylic acid cycle > succinate dehydrogenase complex > components (8); Cellular respiration > tricarboxylic acid cycle > succinate dehydrogenase complex > assembly (1)

Cellular respiration > tricarboxylic acid cycle > succinate dehydrogenase complex > components (8):
SEGI_23998, SEGI_07008, SEGI_33407, SEGI_22288, SEGI_34747, SEGI_14877, SEGI_20825, SEGI_09212

Cellular respiration > tricarboxylic acid cycle > succinate dehydrogenase complex > assembly (1):
SEGI_38766
